Lipoprotein biosynthesis (signal peptide cleavage) in Shinella fusca

Class: Protein modification. Proteins placed by automatic annotation (unreviewed entries).

Other members. Genes: lspA (HNQ66_003826, A0A7W8DW31)
